Organism: Chelatococcus caeni. Proteins placed by automatic annotation (unreviewed entries).

Sub-pathway: glycine from L-serine
Step 1 of 1: glycine hydroxymethyltransferase (EC 2.1.2.1). Genes: glyA (GGR16_000907, A0A840BR23)
  (6R)-5,10-methylene-5,6,7,8-tetrahydrofolate + glycine + H2O = (6S)-5,6,7,8-tetrahydrofolate + L-serine [RHEA:15481]

Pathway: glycine biosynthesis (amino-acid biosynthesis) in Chelatococcus caeni.
